Organism: Xenopus tropicalis

Receptors in cell-cell communication lists:
1. cxcr4 (C-X-C chemokine receptor type 4): listed by ConnectomeDB2025; inferred from the human pair; PMID 20802527
2. iqgap3: listed by ConnectomeDB2025; inferred from the human pair; PMID 20802527
3. tlr2: listed by ConnectomeDB2025; inferred from the human pair; PMID 20802527
4. tlr5: listed by ConnectomeDB2025; inferred from the human pair; PMID 20802527
5. tlr6: listed by ConnectomeDB2025; inferred from the human pair; PMID 20802527

Ligand: zg16